# Vesicle trafficking > target membrane tethering > GARP/EARP (Golgi-/Endosome-Associated-Retrograde-Protein) complexes > VPS52/POK component

Organism: Galdieria sulphuraria
Source: MapMan bin assignment (Mercator4 X4, Ensembl Plants 39)

Genes assigned to this bin (1):
- Gasu_16510 (uncharacterized protein)

Identifier: 22.7.1.2
Parent bin: Vesicle trafficking > target membrane tethering > GARP/EARP (Golgi-/Endosome-Associated-Retrograde-Protein) complexes
